# Protein homeostasis > ubiquitin-proteasome system > ubiquitin-fold protein conjugation > Cullin-based ubiquitylation complexes > SKP1-CUL1-FBX (SCF) E3 ubiquitin ligase complexes > adaptor protein exchange factor (CAND1)

Organism: Phyllostachys edulis
Source: MapMan bin assignment (PLAZA 5.0)

Genes assigned to this bin (1):
- PH02Gene30132

Identifier: 19.2.2.8.1.5
Parent bin: Protein homeostasis > ubiquitin-proteasome system > ubiquitin-fold protein conjugation > Cullin-based ubiquitylation complexes > SKP1-CUL1-FBX (SCF) E3 ubiquitin ligase complexes
